Phospholipid metabolism in Rhynochetos jubatus

Class: Lipid metabolism. Proteins placed by automatic annotation (unreviewed entries).

Member: phosphatidate phosphatase (EC 3.1.3.4); diacylglycerol diphosphate phosphatase (EC 3.6.1.75); 2-lysophosphatidate phosphatase (EC 3.1.3.106). Genes: Plpp1 (RHYJUB_R01177, A0A7K6SBF8)
  a 1,2-diacyl-sn-glycero-3-phosphate + H2O = a 1,2-diacyl-sn-glycerol + phosphate [RHEA:27429]
  N-(octanoyl)-sphing-4-enine-1-phosphate + H2O = N-octanoylsphing-4-enine + phosphate [RHEA:62040]
  sphing-4-enine 1-phosphate + H2O = sphing-4-enine + phosphate [RHEA:27518]
  N-(9Z-octadecenoyl)-ethanolamine phosphate + H2O = N-(9Z-octadecenoyl) ethanolamine + phosphate [RHEA:62160]
  (9Z)-octadecenoyl-sn-glycero-3-phosphate + H2O = (9Z-octadecenoyl)-glycerol + phosphate [RHEA:50884]
  1,2-di-(9Z-octadecenoyl)-sn-glycero-3-phosphate + H2O = 1,2-di-(9Z-octadecenoyl)-sn-glycerol + phosphate [RHEA:43244]
  1,2-dihexadecanoyl-sn-glycero-3-phosphate + H2O = 1,2-dihexadecanoyl-sn-glycerol + phosphate [RHEA:43236]
  a monoacyl-sn-glycero-3-phosphate + H2O = a monoacylglycerol + phosphate [RHEA:46736]
  an N-acylsphing-4-enine 1-phosphate + H2O = an N-acylsphing-4-enine + phosphate [RHEA:33743]
  1-(9Z-octadecenoyl)-sn-glycero-3-phosphate + H2O = 1-(9Z-octadecenoyl)-sn-glycerol + phosphate [RHEA:39835]
  a 1,2-diacyl-sn-glycerol 3-diphosphate + H2O = a 1,2-diacyl-sn-glycero-3-phosphate + phosphate + H(+) [RHEA:27449]
  a 1-acyl-sn-glycero-3-phosphate + H2O = a 1-acyl-sn-glycerol + phosphate [RHEA:33155]
  1-hexadecanoyl-2-(9Z-octadecenoyl)-sn-glycero-3-phosphate + H2O = 1-hexadecanoyl-2-(9Z-octadecenoyl)-sn-glycerol + phosphate [RHEA:41255]
Other members. Genes: Plpp4 (RHYJUB_R00446, A0A7K6RK04), Lpcat1 (RHYJUB_R10828, A0A7K6RT06)
